# Citrate cycle (TCA cycle) - Dokdonella aquatica MW10
KEGG pathway daqt00020
Organism: Dokdonella aquatica MW10 (Prokaryotes > Bacteria > other Gammaproteobacteria > Lysobacterales)
Genes are placed on KEGG's reference pathway by orthology. The organism may not use every step.
Only part of this genome's gene assignments is listed here.
Class: Metabolism > Carbohydrate metabolism

## Reactions
- Citrate <=> cis-Aconitate. Citrate <=> cis-Aconitate + H2O (R01325, EC 4.2.1.3). Catalysed by aconitate hydratase 2 / 2-methylisocitrate dehydratase: acnB (ACQQ2N_18150).
- cis-Aconitate <=> Isocitrate. Isocitrate <=> cis-Aconitate + H2O (R01900, EC 4.2.1.3). Catalysed by aconitate hydratase 2 / 2-methylisocitrate dehydratase: acnB.
- Enzyme N6-(dihydrolipoyl)lysine <=> Enzyme N6-(lipoyl)lysine. Enzyme N6-(dihydrolipoyl)lysine + NAD+ <=> Enzyme N6-(lipoyl)lysine + NADH + H+ (R07618, EC 1.8.1.4). Catalysed by dihydrolipoyl dehydrogenase: lpdA (ACQQ2N_20975).
- Succinyl-CoA <=> Succinate. ATP + Succinate + CoA <=> ADP + Orthophosphate + Succinyl-CoA (R00405, EC 6.2.1.5). Catalysed by succinyl-CoA synthetase alpha subunit: sucD (ACQQ2N_13960); succinyl-CoA synthetase beta subunit: sucC (ACQQ2N_13955).
